Transferases: transferring nitrogenous groups (EC 2.6) in the metabolic network seed_Seed169963_1 of Listeria monocytogenes serovar 1/2a (strain ATCC BAA-679 / EGD-e)

- O-Phospho-4-hydroxy-L-threonine:2-oxoglutarate aminotransferase (rxn03445): 2-oxoglutarate + 4-(phosphooxy)-L-threonine <=> (R)-3-hydroxy-2-oxo-4-phosphooxybutanoate + L-glutamate [cytoplasm]. Genes: peg.2814. EC 2.6.1.52
- L-Phenylalanine:2-oxoglutarate aminotransferase (rxn00493): 2-oxoglutarate + L-phenylalanine <=> 3-phenylpyruvate + L-glutamate [cytoplasm]. Genes: peg.1916. EC 2.6.1.1, 2.6.1.42, 2.6.1.57, 2.6.1.9
- L-tyrosine:2-oxoglutarate aminotransferase (rxn00527): 2-oxoglutarate + L-tyrosine <=> 3-(4-hydroxyphenyl)pyruvate + L-glutamate [cytoplasm]. Genes: peg.1916. EC 2.6.1.1, 2.6.1.5, 2.6.1.57, 2.6.1.9
- L-glutamine:D-fructose-6-phosphate isomerase (deaminating) (rxn00555): beta-D-fructose 6-phosphate + L-glutamine <=> alpha-D-glucosamine 6-phosphate + L-glutamate [cytoplasm]. Genes: peg.721. EC 2.6.1.16
- L-arogenate:2-oxoglutarate aminotransferase (rxn01270): L-aspartate + prephenate <=> oxaloacetate + L-arogenate [cytoplasm]. Genes: peg.1916. EC 2.6.1.1, 2.6.1.78
- 4-Hydroxy-L-glutamate:2-oxoglutarate aminotransferase (rxn02339): 4-hydroxy-2-oxoglutarate + L-glutamate <=> 2-oxoglutarate + (4S)-4-hydroxy-L-glutamate [cytoplasm]. Genes: peg.1888 or peg.2243 or peg.2091. EC 2.6.1.23
- 3-Phosphoserine:2-oxoglutarate aminotransferase (rxn02914): O-phospho-L-serine + 2-oxoglutarate <=> 3-phosphooxypyruvate + L-glutamate [cytoplasm]. Genes: peg.2814. EC 2.6.1.52
- L-Isoleucine:2-oxoglutarate aminotransferase (rxn01575): (S)-3-methyl-2-oxopentanoate + L-glutamate <=> L-isoleucine + 2-oxoglutarate [cytoplasm]. Genes: peg.970. EC 2.6.1.42
- L-Aspartate:2-oxoglutarate aminotransferase (rxn00260): L-aspartate + 2-oxoglutarate <=> oxaloacetate + L-glutamate [cytoplasm]. Genes: peg.1888 or peg.2243 or peg.2091. EC 2.6.1.1
- L-Leucine:2-oxoglutarate aminotransferase (rxn00806): L-leucine + 2-oxoglutarate <=> 4-methyl-2-oxopentanoate + L-glutamate [cytoplasm]. Genes: peg.970. EC 2.6.1.42
- N2-Acetyl-L-ornithine:2-oxoglutarate aminotransferase (rxn01637): N-acetyl-L-glutamate 5-semialdehyde + L-glutamate <=> 2-oxoglutarate + N(2)-acetyl-L-ornithine [cytoplasm]. Genes: peg.1580. EC 2.6.1.11
- R04467 (rxn03086): 2-oxoglutarate + N-acetyl-(2S,6S)-2,6-diaminopimelate <=> L-2-acetamido-6-oxoheptanedioate + L-glutamate [cytoplasm]. Genes: peg.998. EC 2.6.1.-
- chorismate:L-glutamine aminotransferase (rxn01257): 4-amino-4-deoxychorismate + L-glutamate <=> chorismate + L-glutamine [cytoplasm]. Genes: peg.1624 or (peg.2738 and peg.2739). EC 2.6.1.85
- D-Alanine:2-oxoglutarate aminotransferase (rxn00849): D-alanine + 2-oxoglutarate <=> pyruvate + D-glutamate [cytoplasm]. Genes: peg.1611. EC 2.6.1.21
- 5-Amino-2-oxopentanoate:2-oxoglutarate aminotransferase (rxn02320): 2-oxoglutarate + L-histidinol phosphate <=> 3-(imidazol-4-yl)-2-oxopropyl phosphate + L-glutamate [cytoplasm]. Genes: peg.1916. EC 2.6.1.9
- R07396 (rxn05108): 2-oxoglutarate + L-methionine <=> 4-methylsulfanyl-2-oxobutanoate + L-glutamate [cytoplasm]. Genes: peg.284. EC 2.6.1.57
- L-Valine:2-oxoglutarate aminotransferase (rxn00903): L-valine + 2-oxoglutarate <=> 3-methyl-2-oxobutanoate + L-glutamate [cytoplasm]. Genes: peg.970. EC 2.6.1.42
